Pathway: Terpenoid backbone biosynthesis - Streptococcus salivarius CCHSS3
KEGG pathway ssr00900
Organism: Streptococcus salivarius CCHSS3 (Prokaryotes > Bacteria > Bacilli > Streptococcus)
Derived from the reference map by orthology, which does not show that the pathway is active here.
Class: Metabolism > Metabolism of terpenoids and polyketides

Terpenoids, also known as isoprenoids, are a large class of natural products consisting of isoprene (C5) units. There are two biosynthetic pathways, the mevalonate pathway and the non-mevalonate pathway or the MEP/DOXP pathway, for the terpenoid building blocks: isopentenyl diphosphate (IPP) and dimethylallyl diphosphate (DMAPP). The action of prenyltransferases then generates higher-order building blocks: geranyl diphosphate (GPP), farsenyl diphosphate (FPP), and geranylgeranyl diphosphate (GGPP), which are the precursors of monoterpenoids (C10), sesquiterpenoids (C15), and diterpenoids (C20), respectively. Condensation of these building blocks gives rise to the precursors of sterols (C30) and carotenoids (C40). The MEP/DOXP pathway is absent in higher animals and fungi, but in green plants the MEP/DOXP and mevalonate pathways co-exist in separate cellular compartments. The MEP/DOXP pathway, operating in the plastids, is responsible for the formation of essential oil monoterpenes and linalyl acetate, some sesquiterpenes, diterpenes, and carotenoids and phytol. The mevalonate pathway, operating in the cytosol, gives rise to triterpenes, sterols, and most sesquiterpenes.

C10-C20 isoprenoid biosynthesis, bacteria (module M00364, complete in this genome)
(1) Dimethylallyl diphosphate + Isopentenyl diphosphate => Geranyl diphosphate. Dimethylallyl diphosphate + Isopentenyl diphosphate <=> Diphosphate + Geranyl diphosphate (R01658, EC 2.5.1.1). Catalysed by geranylgeranyl diphosphate synthase, type II: fps (SALIVB_1209).
(2) Geranyl diphosphate + Isopentenyl diphosphate => trans,trans-Farnesyl diphosphate. Geranyl diphosphate + Isopentenyl diphosphate <=> Diphosphate + trans,trans-Farnesyl diphosphate (R02003, EC 2.5.1.10). Catalysed by geranylgeranyl diphosphate synthase, type II: fps.
(3) trans,trans-Farnesyl diphosphate + Isopentenyl diphosphate => Geranylgeranyl diphosphate. trans,trans-Farnesyl diphosphate + Isopentenyl diphosphate <=> Diphosphate + Geranylgeranyl diphosphate (R02061, EC 2.5.1.29). Catalysed by geranylgeranyl diphosphate synthase, type II: fps.

C5 isoprenoid biosynthesis, mevalonate pathway (module M00095, partly present)
(1) Acetyl-CoA <=> Acetoacetyl-CoA. Reaction R00238. No gene is listed for this step.
(2) Acetoacetyl-CoA + Acetyl-CoA => (S)-3-Hydroxy-3-methylglutaryl-CoA. (S)-3-Hydroxy-3-methylglutaryl-CoA + CoA <=> Acetyl-CoA + H2O + Acetoacetyl-CoA (R01978, EC 2.3.3.10). Catalysed by hydroxymethylglutaryl-CoA synthase: hmcM (SALIVB_1510).
(3) (S)-3-Hydroxy-3-methylglutaryl-CoA => (R)-Mevalonate. Reaction R02082. No gene is listed for this step.
(4) (R)-Mevalonate => (R)-5-Phosphomevalonate. ATP + (R)-Mevalonate <=> ADP + (R)-5-Phosphomevalonate (R02245, EC 2.7.1.36). Catalysed by mevalonate kinase: mvaK1 (SALIVB_1533).
(5) (R)-5-Phosphomevalonate => (R)-5-Diphosphomevalonate. ATP + (R)-5-Phosphomevalonate <=> ADP + (R)-5-Diphosphomevalonate (R03245, EC 2.7.4.2). Catalysed by phosphomevalonate kinase: mvaK2 (SALIVB_1531).
(6) (R)-5-Diphosphomevalonate => Isopentenyl diphosphate. ATP + (R)-5-Diphosphomevalonate <=> ADP + Orthophosphate + Isopentenyl diphosphate + CO2 (R01121, EC 4.1.1.33). Catalysed by diphosphomevalonate decarboxylase: mvd1 (SALIVB_1532).
(7) Isopentenyl diphosphate <=> Dimethylallyl diphosphate (R01123, EC 5.3.3.2). Catalysed by isopentenyl-diphosphate Delta-isomerase: fni (SALIVB_1530).

Further reactions
  (S)-3-Hydroxy-3-methylglutaryl-CoA <=> (R)-Mevalonate. (R)-Mevalonate + CoA + 2 NAD+ <=> (S)-3-Hydroxy-3-methylglutaryl-CoA + 2 NADH + 2 H+ (R02081, EC 1.1.1.88). Catalysed by hydroxymethylglutaryl-CoA reductase: mvaA (SALIVB_1511).
  trans,trans-Farnesyl diphosphate => di-trans,poly-cis-Undecaprenyl diphosphate. trans,trans-Farnesyl diphosphate + 8 Isopentenyl diphosphate <=> di-trans,poly-cis-Undecaprenyl diphosphate + 8 Diphosphate (R06447, EC 2.5.1.31). Catalysed by undecaprenyl diphosphate synthase: uppS (SALIVB_0215).

Compounds on the reference map, across all species
Pyruvate; Acetyl-CoA; D-Glyceraldehyde 3-phosphate; Isopentenyl diphosphate; Dimethylallyl diphosphate; Acetoacetyl-CoA; Geranyl diphosphate; Geranylgeranyl diphosphate; (S)-3-Hydroxy-3-methylglutaryl-CoA; (R)-Mevalonate; trans,trans-Farnesyl diphosphate; (R)-5-Phosphomevalonate; (2E,6E)-Farnesol; (R)-5-Diphosphomevalonate; all-trans-Hexaprenyl diphosphate; cis-1,4-Polyisoprene; 2-trans,6-trans-Farnesal; all-trans-Nonaprenyl diphosphate; all-trans-Octaprenyl diphosphate; all-trans-Heptaprenyl diphosphate; all-trans-Pentaprenyl diphosphate; Protein C-terminal S-farnesyl-L-cysteine; di-trans,poly-cis-Undecaprenyl diphosphate; Protein C-terminal S-farnesyl-L-cysteine methyl ester; Phytyl diphosphate; ditrans,polycis-Polyprenyl diphosphate; Polyprenol; 2-C-Methyl-D-erythritol 4-phosphate; 4-(Cytidine 5'-diphospho)-2-C-methyl-D-erythritol; 2-Phospho-4-(cytidine 5'-diphospho)-2-C-methyl-D-erythritol; 1-Deoxy-D-xylulose 5-phosphate; 2-C-Methyl-D-erythritol 2,4-cyclodiphosphate; 1-Hydroxy-2-methyl-2-butenyl 4-diphosphate; Isoprene; 2-cis,6-trans-Farnesyl diphosphate; all-trans-Decaprenyl diphosphate; trans,octacis-Decaprenyl diphosphate; Farnesylcysteine; 2-cis,6-cis-Farnesyl diphosphate; tritrans,heptacis-Undecaprenyl diphosphate; trans,polycis-Polyprenyl diphosphate; S-Farnesyl protein; trans,trans-Farnesyl phosphate; Isopentenyl phosphate; (R)-Mevalonate 3-phosphate; (R)-Mevalonate 3,5-bisphosphate; trans-Anhydromevalonate 5-phosphate

Modules complete in this genome
  C10-C20 isoprenoid biosynthesis, bacteria (M00364)

Related pathways
  Glycolysis / Gluconeogenesis; Ubiquinone and other terpenoid-quinone biosynthesis; Cysteine and methionine metabolism
